A KEGG organism pathway
Organism: Halobaculum sp. CBA1158 (Prokaryotes > Archaea > Methanobacteriota > Halobaculum)
Projected from a reference pathway through KEGG orthologs, so not all of it need apply to this organism.

Reactions
- L-Methionine => S-Adenosyl-L-methionine. Orthophosphate + Diphosphate + S-Adenosyl-L-methionine <=> ATP + L-Methionine + H2O (R00177, EC 2.5.1.6). Catalysed by S-adenosylmethionine synthetase: Hbl1158_09945.
- 3-Dehydroshikimate => 3,5-Dehydroshikimate. 3-Dehydroshikimate + NADP+ <=> 3,5-Dehydroshikimate + NADPH + H+ (R12885, EC 1.1.1.25). Catalysed by shikimate dehydrogenase: Hbl1158_02245.

Name of this pathway: Biosynthesis of various plant secondary metabolites - Halobaculum sp. CBA1158
KEGG pathway hacb00999
Class: Metabolism > Biosynthesis of other secondary metabolites
